A KEGG organism pathway
Organism: Geosporobacter ferrireducens (Prokaryotes > Bacteria > Clostridia > Geosporobacter)
Projected from a reference pathway through KEGG orthologs, so not all of it need apply to this organism.

Genes:
Gferi_12475: molecular chaperone HtpG [K04079]
Gferi_14245: HSP90 family protein [K04079]
Gferi_15665: hypothetical protein [K13993]

The pathway described above: Protein processing in endoplasmic reticulum - Geosporobacter ferrireducens
KEGG pathway gfe04141
Class: Genetic Information Processing > Folding, sorting and degradation

The endoplasmic reticulum (ER) is a subcellular organelle where proteins are folded with the help of lumenal chaperones. Newly synthesized peptides enter the ER via the sec61 pore and are glycosylated. Correctly folded proteins are packaged into transport vesicles that shuttle them to the Golgi complex. Misfolded proteins are retained within the ER lumen in complex with molecular chaperones. Proteins that are terminally misfolded bind to BiP and are directed toward degradation through the proteasome in a process called ER-associated degradation (ERAD). Accumulation of misfolded proteins in the ER causes ER stress and activates a signaling pathway called the unfolded protein response (UPR). In certain severe situations, however, the protective mechanisms activated by the UPR are not sufficient to restore normal ER function and cells die by apoptosis.
